Organism: Botryosphaeria dothidea. Proteins placed by automatic annotation (unreviewed entries).

Member: tRNA 4-demethylwyosine synthase (AdoMet-dependent) (EC 4.1.3.44). Genes: GTA08_BOTSDO06580 (A0A8H4IQF1)
  N(1)-methylguanosine(37) in tRNA(Phe) + pyruvate + S-adenosyl-L-methionine = 4-demethylwyosine(37) in tRNA(Phe) + 5'-deoxyadenosine + L-methionine + CO2 + H2O [RHEA:36347]

Pathway: wybutosine-tRNA(Phe) biosynthesis (trna modification) in Botryosphaeria dothidea.
